Organism: Pseudoxanthomonas taiwanensis J19. Proteins placed by automatic annotation (unreviewed entries).

Member: tRNA-guanosine(34) preQ1 transglycosylase (EC 2.4.2.29). Genes: tgt (L613_001200000130, A0A562E4D8)
  7-aminomethyl-7-carbaguanine + guanosine(34) in tRNA = 7-aminomethyl-7-carbaguanosine(34) in tRNA + guanine [RHEA:24104]
Member: S-adenosylmethionine:tRNA ribosyltransferase-isomerase (EC 2.4.99.17). Genes: queA (L613_007000000070, A0A562D3H6)
  7-aminomethyl-7-carbaguanosine(34) in tRNA + S-adenosyl-L-methionine = epoxyqueuosine(34) in tRNA + adenine + L-methionine + 2 H(+) [RHEA:32155]
Member: epoxyqueuosine reductase (EC 1.17.99.6). Genes: queG (L613_007500000040, A0A562D310)
  epoxyqueuosine(34) in tRNA + AH2 = queuosine(34) in tRNA + A + H2O [RHEA:32159]

Pathway: tRNA-queuosine biosynthesis (trna modification) in Pseudoxanthomonas taiwanensis J19.
